One subsystem of AGORA2 Brevibacillus brevis FJAT 0809 GLX, a genome-scale metabolic model of Brevibacillus brevis FJAT 0809 GLX, version 2.01: 3 reactions and 5 genes.

1. benzoylformate carboxy-lyase
   Benzoylformate + H+ <-> Benzaldehyde + CO2  (cytosol)
   Genes: MYS_RS0105225

2. 4-Carboxy-2-hydroxymuconate semialdehyde Hydrolase
   4-Carboxy-2-hydroxymuconate semialdehyde + H2O <-> 4-Carboxy-2-oxo-4-pentenoate + Formate + H+  (cytosol)
   Genes: MYS_RS0117885

3. 4-carboxymuconolactone decarboxylase, EC 4.1.1.44
   2-Carboxy-2,5-dihydro-5-oxofuran-2-acetate + H+ -> 5-Oxo-4,5-dihydrofuran-2-acetate + CO2  (cytosol)
   Genes: (MYS_RS0119995 or WP_015892873.1) or WP_016740029.1

Genes: MYS_RS0105225, MYS_RS0117885, MYS_RS0119995, WP_015892873.1, WP_016740029.1

Subsystem: Benzoate degradation